Neutrophil extracellular trap formation - Macaca thibetana thibetana (Pere David's macaque)
KEGG pathway mthb04613
Organism: Macaca thibetana thibetana (Pere David's macaque) (Eukaryotes > Animals > Mammals > Primates)
Derived from the reference map by orthology, which does not show that the pathway is active here.
Class: Organismal Systems > Immune system

Neutrophils play a central role in innate immune defense. One of the mechanisms of neutrophil action is the formation of neutrophil extracellular traps (NETs), the extracellular structures composed of chromatin coated with histones, proteases and granular and cytosolic proteins that help catch and kill microorganisms. NETs are formed by a process known as "NETosis" that can be triggered by microorganisms and endogenous stimuli, such as damage-associated molecular patterns and immune complexes, and involves activation in most cases of nicotinamide adenine dinucleotide phosphate (NADPH)-oxidase, which produces reactive oxygen species (ROS). Recent study has reported that there are two different mechanisms of NETosis, including a lytic NETosis and a vital NETosis. Lytic NETosis begins with nuclear delobulation and the disassembly of the nuclear envelope and continues with loss of cellular polarization, chromatin decondensation and plasma membrane rupture. Vital NETosis can occur independently of cell death and involves the secreted expulsion of nuclear chromatin that is accompanied by the release of granule proteins through degranulation.

Interactions and regulation (reference wiring, genes placed by orthology):
  Key: -> activation, -| inhibition, => induced expression, =| repressed expression, --- binding, -+- dissociation, ..> indirect effect, -/- lost interaction, ... state change.
  Hyaluronate -> SIGLEC9
  SIGLEC9 -| the complex of CYBB + 126944340 [CYBA] + NCF1 + NCF2 + RAC1/RAC2/126954326 [RAC1] + NCF4 (indirect effect)
  the complex of CYBB + 126944340 [CYBA] + NCF1 + NCF2 + RAC1/RAC2/126954326 [RAC1] + NCF4 -> Hydrogen peroxide/Superoxide
  Hydrogen peroxide/Superoxide -> ELANE (indirect effect)
  ELANE ... ELANE
  SYK -> MAP3K7
  MAP3K7 -> MAP2K1/MAP2K2 (phosphorylation)
  MAP2K1/MAP2K2 -> MAPK1/MAPK3 (phosphorylation)
  MAPK1/MAPK3 -> the complex of CYBB + 126944340 [CYBA] + NCF1 + NCF2 + RAC1/RAC2/126954326 [RAC1] + NCF4 (indirect effect)
  RAF1 -> MAP2K1/MAP2K2 (phosphorylation)
  TLR7/TLR8 -> the complex of CYBB + 126944340 [CYBA] + NCF1 + NCF2 + RAC1/RAC2/126954326 [RAC1] + NCF4 (indirect effect)
  12-O-Tetradecanoylphorbol 13-acetate -> PRKCA/PRKCB/PRKCG (indirect effect)
  PRKCA/PRKCB/PRKCG -> ATG7
  PRKCA/PRKCB/PRKCG -> the complex of CYBB + 126944340 [CYBA] + NCF1 + NCF2 + RAC1/RAC2/126954326 [RAC1] + NCF4 (indirect effect)
  SRC -> FCGR1A; ITGB2/126944175 [ITGAM]; ITGAL/ITGB2; CLEC7A; 126944175 [ITGAM]; CR1; C5AR1
  CLEC7A --- SYK
  SYK -> PLCB3 group (PLCB3, PLCB2, PLCB1, PLCB4, PLCG1, PLCG2); PIK3CA group (PIK3CA, PIK3CB, PIK3CD, PIK3R2, PIK3R1, PIK3R3)
  SYK -> MAPK1/MAPK3 (indirect effect)
  PLCB3 group -> Diacylglycerol; D-myo-Inositol 1,4,5-trisphosphate
  Diacylglycerol -> PRKCA/PRKCB/PRKCG
  PIK3CA group -> Phosphatidylinositol-3,4,5-trisphosphate
  Phosphatidylinositol-3,4,5-trisphosphate -> AKT2/AKT3/AKT1; NFKB1/RELA
  AKT2/AKT3/AKT1 -> MTOR (indirect effect)
  MTOR -> ATG7 (indirect effect)
  ITGAL/ITGB2 --- SYK
  ITGB2/126944175 [ITGAM] --- SYK
  C5AR1 --- SYK
  C5AR1 -> Calcium cation (indirect effect)
  Calcium cation -> PADI4 (indirect effect)
  PADI4 ... PADI4
  CR1 --- SYK
  CR1 -> Calcium cation (indirect effect)
  126944175 [ITGAM] --- SYK
  126944175 [ITGAM] -> Calcium cation (indirect effect)
  VDAC1 group (VDAC1, VDAC2, VDAC3, SLC25A5, SLC25A31, SLC25A4, PPIF, 126946856 [SLC25A4S], 126947143 [SLC25A4S]) -> Hydrogen peroxide/Superoxide (indirect effect)
  MPO ... MPO
  beta-D-Glucan -> ITGB2/126944175 [ITGAM]; ITGAL/ITGB2
  beta-D-Glucan -> CLEC7A
  Mannan -> ITGB2/126944175 [ITGAM]; ITGAL/ITGB2
  Formylmethionyl-leucyl-phenylalanine methyl ester -> FPR1/FPR3/FPR2
  FPR1/FPR3/FPR2 -> PLCB3 group; PIK3CA group (indirect effect)
  C3 -> 126944175 [ITGAM]
  C3 -> CR1
  C5 -> C5AR1
  Lipopolysaccharide -> TLR2; TLR4
  TLR4 -> MAPK11 group (MAPK11, MAPK12, MAPK13, MAPK14) (indirect effect)
  TLR2 -> MAPK1/MAPK3 (indirect effect)
  the complex of ITGA2B + ITGB3 --- FGA/FGB/FGG
  FGA/FGB/FGG --- ITGB2/126944175 [ITGAM]
  HMGB1/126930912 [HMGB1]/126953697 [HMGB1] -> TLR2; TLR4
  VWF --- ITGB2/126944175 [ITGAM]
  126936246 [CASP4] -> GSDMD
  SELP -> SELPLG
  HMGB1/126930912 [HMGB1]/126953697 [HMGB1] -> AGER
  126936244 [CASP1]/126936247 [CASP1]/126936524 [CASP1] -> GSDMD

Genes:
  PIK3CA (126947557): phosphatidylinositol 4,5-bisphosphate 3-kinase catalytic subunit alpha isoform [K00922; EC 2.7.1.153]
  PIK3CB (126948170): phosphatidylinositol 4,5-bisphosphate 3-kinase catalytic subunit beta isoform [K00922; EC 2.7.1.153]
  PIK3CD (126952893): phosphatidylinositol 4,5-bisphosphate 3-kinase catalytic subunit delta isoform isoform X1 [K00922; EC 2.7.1.153]
  PLCG1 (126963902): 1-phosphatidylinositol 4,5-bisphosphate phosphodiesterase gamma-1 isoform X1 [K01116; EC 3.1.4.11]
  CTSG (126959476): cathepsin G [K01319; EC 3.4.21.20]
  ELANE (126942977): neutrophil elastase isoform X1 [K01327; EC 3.4.21.37]
  126936244: caspase-1-like [K01370; EC 3.4.22.36]
  126936247: LOW QUALITY PROTEIN: caspase-1-like [K01370; EC 3.4.22.36]
  126936524: caspase-1-like [K01370; EC 3.4.22.36]
  NFKB1 (126955390): nuclear factor NF-kappa-B p105 subunit [K02580]
  PIK3R2 (126942202): phosphatidylinositol 3-kinase regulatory subunit beta isoform X1 [K02649]
  PIK3R1 (126956531): phosphatidylinositol 3-kinase regulatory subunit alpha isoform X1 [K02649]
  PIK3R3 (126961422): phosphatidylinositol 3-kinase regulatory subunit gamma isoform X1 [K02649]
  PRKCA (126938340): protein kinase C alpha type isoform X1 [K02677; EC 2.7.11.13]
  VWF (126930424): von Willebrand factor [K03900]
  FGA (126955427): fibrinogen alpha chain [K03903]
  FGB (126955429): fibrinogen beta chain [K03904]
  FGG (126955091): fibrinogen gamma chain [K03905]
  C3 (126942463): complement C3 [K03990]
  C5 (126937967): complement C5 isoform X1 [K03994]
  C5AR1 (126943482): C5a anaphylatoxin chemotactic receptor 1 [K04010]
  CR1 (126949087): complement receptor type 1 isoform X1 [K04011]
  FPR1 (126943054): formyl peptide receptor 1 [K04172]
  FPR3 (126943052): LOW QUALITY PROTEIN: N-formyl peptide receptor 3 [K04173]
  FPR2 (126943055): N-formyl peptide receptor 2 [K04173]
  RAF1 (126949054): RAF proto-oncogene serine/threonine-protein kinase [K04366; EC 2.7.11.1]
  MAP2K1 (126957976): mitogen-activated protein kinase kinase 1 [K04368; EC 2.7.12.2]
  MAP2K2 (126942673): mitogen-activated protein kinase kinase 2 [K04369; EC 2.7.12.2]
  MAPK1 (126929669): mitogen-activated protein kinase 1 [K04371; EC 2.7.11.24]
  MAPK3 (126944456): mitogen-activated protein kinase 3 isoform X1 [K04371; EC 2.7.11.24]
  RAC1 (126950508): ras-related C3 botulinum toxin substrate 1 isoform X1 [K04392]
  126954326: ras-related C3 botulinum toxin substrate 1-like [K04392]
  126936246: caspase-4 isoform X1 [K04394; EC 3.4.22.57, 3.4.22.64]
  MAP3K7 (126952936): mitogen-activated protein kinase kinase kinase 7 [K04427; EC 2.7.11.25]
  MAPK11 (126929437): p38 MAP kinase [K04441; EC 2.7.11.24]
  MAPK12 (126929447): p38 MAP kinase [K04441; EC 2.7.11.24]
  MAPK13 (126952773): p38 MAP kinase [K04441; EC 2.7.11.24]
  MAPK14 (126952775): p38 MAP kinase [K04441; EC 2.7.11.24]
  AKT2 (126942032): RAC serine/threonine-protein kinase [K04456; EC 2.7.11.1]
  AKT3 (126943096): RAC serine/threonine-protein kinase [K04456; EC 2.7.11.1]
  AKT1 (126959416): RAC serine/threonine-protein kinase [K04456; EC 2.7.11.1]
  RELA (126935358): transcription factor p65 [K04735]
  CLCN5 (126946494): H(+)/Cl(-) exchange transporter 5 isoform X1 [K05012]
  TLR7 (126946660): toll-like receptor 7 [K05404]
  126932601: actin, cytoplasmic 2 [K05692]
  ACTG1 (126939111): actin, cytoplasmic 2 [K05692]
  ACTB (126950494): actin, cytoplasmic 1 isoform X1 [K05692]
  126958358: LOW QUALITY PROTEIN: actin-like [K05692]
  SRC (126964210): proto-oncogene tyrosine-protein kinase Src isoform X1 [K05704; EC 2.7.10.2]
  ITGAL (126944173): integrin alpha-L [K05718]
  SYK (126937655): spleen tyrosine kinase [K05855; EC 2.7.10.2]
  PLCB3 (126935554): 1-phosphatidylinositol 4,5-bisphosphate phosphodiesterase beta-3 [K05858; EC 3.1.4.11]
  PLCB2 (126959796): 1-phosphatidylinositol 4,5-bisphosphate phosphodiesterase beta-2 isoform X1 [K05858; EC 3.1.4.11]
  PLCB1 (126964414): 1-phosphatidylinositol 4,5-bisphosphate phosphodiesterase beta-1 isoform X1 [K05858; EC 3.1.4.11]
  PLCB4 (126964415): 1-phosphatidylinositol 4,5-bisphosphate phosphodiesterase beta-4 isoform X1 [K05858; EC 3.1.4.11]
  PLCG2 (126943961): 1-phosphatidylinositol 4,5-bisphosphate phosphodiesterase gamma-2 [K05859; EC 3.1.4.11]
  VDAC1 (126956005): voltage-dependent anion-selective channel protein 1 [K05862]
  SLC25A5 (126946121): ADP/ATP translocase 2 [K05863]
  126946856: ADP/ATP translocase 3 [K05863]
  126947143: ADP/ATP translocase 3 [K05863]
  SLC25A31 (126955617): ADP/ATP translocase 4 isoform X1 [K05863]
  SLC25A4 (126955724): ADP/ATP translocase 1 [K05863]
  HDAC2 (126952258): histone deacetylase 2 [K06067; EC 3.5.1.98]
  HDAC1 (126957492): histone deacetylase 1 [K06067; EC 3.5.1.98]
  GP1BA (126939678): platelet glycoprotein Ib alpha chain [K06261]
  126944175: integrin alpha-M isoform X1 [K06461]
  ITGB2 (126950616): integrin beta-2 isoform X1 [K06464]
  ITGA2B (126938666): integrin alpha-IIb [K06476]
  ITGB3 (126939509): integrin beta-3 [K06493]
  SELP (126950549): P-selectin isoform X1 [K06496]
  FCGR1A (126932148): LOW QUALITY PROTEIN: high affinity immunoglobulin gamma Fc receptor I [K06498]
  SELPLG (126931480): P-selectin glycoprotein ligand 1 isoform X1 [K06544]
  SIGLEC9 (126943158): sialic acid-binding Ig-like lectin 9 isoform X1 [K06740]
  MTOR (126952739): serine/threonine-protein kinase mTOR [K07203; EC 2.7.11.1]
  RAC2 (126963767): Ras-related C3 botulinum toxin substrate 2 [K07860]
  126944340: cytochrome b-245 light chain isoform X1 [K08009]
  NCF2 (126940149): neutrophil cytosol factor 2 isoform X1 [K08010]
  NCF1 (126950372): neutrophil cytosol factor 1 [K08011]
  NCF4 (126963740): neutrophil cytosol factor 4 isoform X1 [K08012]
  ATG7 (126949053): ubiquitin-like modifier-activating enzyme ATG7 isoform X1 [K08337]
  PPIF (126962461): peptidyl-prolyl isomerase F (cyclophilin D) [K09565; EC 5.2.1.8]
  AQP9 (126958482): aquaporin-9 isoform X1 [K09877]
  CLEC7A (126930026): C-type lectin domain family 7 member A isoform X1 [K10074]
  TLR2 (126955690): toll-like receptor 2 [K10159]
  TLR4 (126936830): toll-like receptor 4 isoform X1 [K10160]
  TLR8 (126946661): toll-like receptor 8 [K10170]
  MPO (126939378): myeloperoxidase [K10789; EC 1.11.2.2]
  126930912: LOW QUALITY PROTEIN: high mobility group protein B1-like [K10802]
  HMGB1 (126940757): high mobility group protein B1 [K10802]
  126953697: high mobility group protein B1-like [K10802]
  126931343: histone H2A.J [K11251]
  126932652: histone H2A type 2-A [K11251]
  126932661: histone H2A type 2-A [K11251]
  126932666: histone H2A type 2-B [K11251]
  126932672: histone H2A type 2-C [K11251]
  126936072: histone H2AX [K11251]
  126936901: histone H2A type 3 [K11251]
  126945510: histone H2A-Bbd type 2/3-like [K11251]
  126945511: histone H2A-Bbd type 2/3-like [K11251]
  126945513: histone H2A-Bbd type 2/3-like [K11251]
  126945736: LOW QUALITY PROTEIN: histone H2A-like 3 [K11251]
  126946352: LOW QUALITY PROTEIN: histone H2A-like 3 [K11251]
  126950191: histone H2A.V isoform X1 [K11251]
  126952994: histone H2A type 1-A [K11251]
  126953518: histone H2A type 1-C [K11251]
  126953520: histone H2A type 1 [K11251]
  126953521: histone H2A type 1 [K11251]
  126953522: histone H2A type 1 [K11251]
  126953523: histone H2A type 1-D [K11251]
  126953524: histone H2A type 1-H-like [K11251]
  126953525: histone H2A type 1-B [K11251]
  126953526: histone H2A type 1-B [K11251]
  126953527: histone H2A type 1 [K11251]
  126953528: histone H2A type 1-J [K11251]
  126953529: histone H2A type 1-H [K11251]
  126955216: histone H2A.Z [K11251]
  126955997: core histone macro-H2A.1 isoform X1 [K11251]
  126958195: histone H2A.Z [K11251]
  126962516: core histone macro-H2A.2 [K11251]
  126932605: histone H2B type 2-F isoform X1 [K11252]
  126932680: histone H2B type 2-E [K11252]
  126936916: histone H2B type 3-B [K11252]
  126936921: H2B.U histone 2 [K11252]
  126946028: histone H2B type F-M-like [K11252]
  126946037: histone H2B type W-T [K11252]
  126946038: histone H2B type W-T-like [K11252]
  126946039: histone H2B type W-T-like [K11252]
  126946045: histone H2B type F-M [K11252]
  126946046: histone H2B type F-M [K11252]
  126951645: histone H2B type 2-K1 [K11252]
  126952995: histone H2B type 1-A-like [K11252]
  126952996: histone H2B type 1-A [K11252]
  126953513: histone H2B type 1-M-like [K11252]
  126953531: histone H2B type 1-K [K11252]
  126953532: histone H2B type 1-O [K11252]
  126953533: histone H2B type 1-M [K11252]
  126953534: histone H2B type 1-J [K11252]
  126953535: histone H2B type 1-C/E/F/G/I [K11252]
  126953536: histone H2B type 1-F/J/L-like [K11252]
  126953537: histone H2B type 1-C/E/F/G/I [K11252]
  126953538: histone H2B type 1-B [K11252]
  126953539: histone H2B type 1-C/E/F/G/I [K11252]
  126953540: histone H2B type 1-C/E/F/G/I-like [K11252]
  126953542: histone H2B type 1-C/E/F/G/I [K11252]
  126953543: histone H2B type 1-F/J/L [K11252]
  126956617: histone H2B type 1-K-like [K11252]
  126929757: histone H3.3A-like [K11253]
  126930844: histone H3.3A [K11253]
  126932604: histone H3 [K11253]
  H3-4 (126936887): histone H3.1t [K11253]
  126937204: histone H3.3A [K11253]
  126939277: histone H3.3A [K11253]
  126941981: histone H3.3C-like [K11253]
  126946311: histone H3.3A-like [K11253]
  126946704: histone H3.3A-like [K11253]
  126949879: histone H3.3A-like [K11253]
  126952499: uncharacterized protein LOC126952499 [K11253]
  126952817: histone H3.3C-like [K11253]
  126953333: uncharacterized protein LOC126953333 [K11253]
  126953340: histone H3.1-like [K11253]
  126953515: histone H3.1 [K11253]
  126953516: histone H3.1 [K11253]
  126953517: histone H3.1 [K11253]
  126953554: histone H3.1t-like [K11253]
  126953555: histone H3.1-like [K11253]
  126953613: histone H3.3A-like [K11253]
  126956436: histone H3.Y [K11253]
  126962053: histone H3.3A-like [K11253]
  126931342: histone H4 [K11254]
  126932754: histone H4 [K11254]
  126932758: histone H4 [K11254]
  126953544: histone H4 [K11254]
  126953545: histone H4 [K11254]
  126953550: histone H4 [K11254]
  126953551: histone H4 [K11254]
  HAT1 (126932489): histone acetyltransferase type B catalytic subunit isoform X1 [K11303; EC 2.3.1.48]
  HDAC3 (126957249): histone deacetylase 3 isoform X1 [K11404; EC 3.5.1.98]
  HDAC8 (126946245): histone deacetylase 8 isoform X1 [K11405; EC 3.5.1.98]
  HDAC4 (126932547): histone deacetylase 4 isoform X1 [K11406; EC 3.5.1.98]
  HDAC5 (126938665): histone deacetylase 5 isoform X1 [K11406; EC 3.5.1.98]
  HDAC6 (126945539): histone deacetylase 6 isoform X1 [K11407; EC 3.5.1.98]
  HDAC7 (126930151): histone deacetylase 7 isoform X1 [K11408; EC 3.5.1.98]
  HDAC9 (126950000): histone deacetylase 9 isoform X1 [K11409; EC 3.5.1.98]
  HDAC11 (126947740): histone deacetylase 11 isoform X1 [K11418; EC 3.5.1.98]
  CAMP (126948745): cathelicidin antimicrobial peptide [K13916]
  VDAC2 (126962446): voltage-dependent anion-selective channel protein 2 [K15040]
  VDAC3 (126960768): voltage-dependent anion-selective channel protein 3 [K15041]
  HDAC10 (126929449): polyamine deacetylase HDAC10 isoform X1 [K18671; EC 3.5.1.98]
  PRKCB (126944386): classical protein kinase C beta type [K19662; EC 2.7.11.13]
  PRKCG (126943319): classical protein kinase C gamma type [K19663; EC 2.7.11.13]
  AGER (126953221): receptor for advanced glycosylation end products [K19722]
  GSDMD (126961019): gasdermin-D isoform X1 [K20917]
  CYBB (126946357): cytochrome b-245 heavy chain [K21421; EC 1.-.-.-]
  AZU1 (126942986): azurocidin [K24665]
  PADI4 (126955045): protein-arginine deiminase 4 [K24669; EC 3.5.3.15]
